EMBL GEMs Aequorivita capsosiphonis DSM 23843: Valine, leucine, and isoleucine metabolism
Organism: Aequorivita capsosiphonis DSM 23843
14 reactions and 12 genes.
The model file names no subsystems; reactions are grouped by the subsystem or pathway that their identifiers have in BiGG, VMH, KEGG or MetaCyc, so a group may be only a fragment of its pathway.

reaction | equation | compartment | EC | gene rule | PMID
3HBCOAHL: 3-hydroxyisobutyryl-CoA hydrolase | H2O + (S)-3-Hydroxyisobutyryl-CoA → Coenzyme A + H+ + 3-Hydroxy-2-methylpropanoate | cytosol | 3.1.2.4 | - | -
ACLS: Acetolactate synthase | H+ + 2 Pyruvate → (S)-2-Acetolactate + CO2 | cytosol | 2.2.1.6 | WP_026449571.1 and WP_034258730.1 | -
ACOADH2: Acyl CoA dehydrogenase  isobutyryl CoA | O2 + 2 Isobutyryl-CoA → 2 H2O + 2 2-Methylprop-2-enoyl-CoA | cytosol | 1.3.99.2 | WP_026451535.1 or WP_034258877.1 | -
DHAD1: Dihydroxy-acid dehydratase (2,3-dihydroxy-3-methylbutanoate) | (R)-2,3-Dihydroxy-3-methylbutanoate → 3-Methyl-2-oxobutanoate + H2O | cytosol | 4.2.1.9 | WP_026449570.1 | -
VALDHr: Valine dehydrogenase | H2O + Nicotinamide adenine dinucleotide + L-Valine ⇌ 3-Methyl-2-oxobutanoate + H+ + Nicotinamide adenine dinucleotide - reduced + Ammonium | cytosol | 1.4.1.23, 1.4.1.9 | WP_026450741.1 | -
VALTA: Valine transaminase | 2-Oxoglutarate + L-Valine ⇌ 3-Methyl-2-oxobutanoate + L-Glutamate | cytosol | 2.6.1.6 | WP_026449569.1 or WP_026450663.1 or WP_026451102.1 | -
ILETA: Isoleucine transaminase | 2-Oxoglutarate + L-Isoleucine ⇌ (S)-3-Methyl-2-oxopentanoate + L-Glutamate | cytosol | 2.6.1.42 | WP_026449569.1 or WP_026450663.1 or WP_026451102.1 | -
LEUTA: Leucine transaminase | 2-Oxoglutarate + L-Leucine ⇌ 4-Methyl-2-oxopentanoate + L-Glutamate | cytosol | 2.6.1.67 | WP_026450663.1 or WP_026451102.1 | -
LEUTAi: Leucine transaminase (irreversible) | 4-Methyl-2-oxopentanoate + L-Glutamate → 2-Oxoglutarate + L-Leucine | cytosol | 2.6.1.67 | WP_026449569.1 | -
LLEUDr: L leucine dehydrogenase | H2O + L-Leucine + Nicotinamide adenine dinucleotide ⇌ 4-Methyl-2-oxopentanoate + H+ + Nicotinamide adenine dinucleotide - reduced + Ammonium | cytosol | 1.4.1.9 | WP_026450741.1 | -
THRD_L: L-threonine deaminase | L-Threonine → 2-Oxobutanoate + Ammonium | cytosol | 4.3.1.19 | WP_026449574.1 or WP_026452534.1 or WP_034258932.1 | -
ACHBS: 2-aceto-2-hydroxybutanoate synthase | 2-Oxobutanoate + H+ + Pyruvate → (S)-2-Aceto-2-hydroxybutanoate + CO2 | cytosol | 2.2.1.6 | WP_026449571.1 and WP_034258730.1 | -
KARA2: Ketol-acid reductoisomerase (2-Acetolactate) | (S)-2-Aceto-2-hydroxybutanoate + H+ + Nicotinamide adenine dinucleotide phosphate - reduced ⇌ (R)-2,3-Dihydroxy-3-methylpentanoate + Nicotinamide adenine dinucleotide phosphate | cytosol | 1.1.1.86 | - | -
DHAD2: Dihydroxy-acid dehydratase (2,3-dihydroxy-3-methylpentanoate) | (R)-2,3-Dihydroxy-3-methylpentanoate → (S)-3-Methyl-2-oxopentanoate + H2O | cytosol | 4.2.1.9 | WP_026449570.1 | -

Genes: WP_026449571.1, WP_034258730.1, WP_026451535.1, WP_034258877.1, WP_026449570.1, WP_026449569.1, WP_026450663.1, WP_026451102.1, WP_026450741.1, WP_026449574.1, WP_026452534.1, WP_034258932.1